Putrescine degradation in Pelusios castaneus

Class: Amine and polyamine degradation. Proteins placed by automatic annotation (unreviewed entries).

Sub-pathway: N-acetylputrescine from putrescine
Step 1 of 1: diamine N-acetyltransferase (EC 2.3.1.57). Genes: ENSPCEG00000000228.1 (A0A8C8R5E3)
  an alkane-alpha,omega-diamine + acetyl-CoA = an N-acetylalkane-alpha,omega-diamine + CoA + H(+) [RHEA:11116]
  spermine + acetyl-CoA = N(1)-acetylspermine + CoA + H(+) [RHEA:33099]
  spermidine + acetyl-CoA = N(1)-acetylspermidine + CoA + H(+) [RHEA:28150]

Not placed at a step:
Other members. Genes: ENSPCEG00000017524.1 (A0A8C8SS66)
